Organism: Enteroscipio rubneri. Proteins placed by automatic annotation (unreviewed entries).

Sub-pathway: D-alanine from L-alanine
Step 1 of 1: alanine racemase (EC 5.1.1.1). Genes: alr (C2L71_00490, A0A2K2UE36)
  L-alanine = D-alanine [RHEA:20249]

Pathway: D-alanine biosynthesis (amino-acid biosynthesis) in Enteroscipio rubneri.
